Glycerophospholipid metabolism in Spirochaeta lutea JC230
Subsystem of EMBL GEMs Spirochaeta lutea JC230, a genome-scale metabolic model of Spirochaeta lutea JC230. It holds 100 reactions and 13 genes.
The model file names no subsystems; reactions are grouped by the subsystem or pathway that their identifiers have in BiGG, VMH, KEGG or MetaCyc, so a group may be only a fragment of its pathway.

reaction | equation | compartment | EC | gene rule | PMID
Acyl-(acyl carrier protein):phosphate acyltransferase (C12:0) | Dodecanoyl-ACP (n-C12:0ACP) + H+ + Phosphate -> Acyl carrier protein + Dodecanoly-phosphate (n-C12:0) | cytosol | - | - | -
Acyl-phosphate:glycerol-3-phosphate acyltransferase (C12:0) | Dodecanoly-phosphate (n-C12:0) + Glycerol 3-phosphate -> 1-dodecanoyl-sn-glycerol 3-phosphate + H+ + Phosphate | cytosol | - | WP_052078635.1 | -
1-tetradecanoyl-sn-glycerol 3-phosphate O-acyltransferase (n-C12:0) | 1-dodecanoyl-sn-glycerol 3-phosphate + Dodecanoyl-ACP (n-C12:0ACP) -> Acyl carrier protein + 1,2-didodecanoyl-sn-glycerol 3-phosphate | cytosol | 2.3.1.51 | WP_052078374.1 | -
CDP-diacylglycerol synthetase (n-C12:0) | CTP + H+ + 1,2-didodecanoyl-sn-glycerol 3-phosphate -> CDP-1,2-didodecanoylglycerol + Diphosphate | cytosol | 2.7.7.41 | WP_037547164.1 or WP_081941766.1 | -
Phosphatidylglycerol synthase (n-C12:0) | CDP-1,2-didodecanoylglycerol + Glycerol 3-phosphate -> CMP + H+ + Phosphatidylglycerophosphate (didodecanoyl, n-C12:0) | cytosol | 2.7.8.5 | WP_052078407.1 | -
Acylphosphatase (C12:0) | Dodecanoly-phosphate (n-C12:0) + H2O -> Dodecanoate (n-C12:0) + 2 H+ + Phosphate | cytosol | - | WP_052078502.1 | -
2-acyl-glycerophospho-ethanolamine acyltransferase (n-C12:0) | 2-Acyl-sn-glycero-3-phosphoethanolamine (n-C12:0) + ATP + Dodecanoate (n-C12:0) -> AMP + Phosphatidylethanolamine (didodecanoyl, n-C12:0) + Diphosphate | cytosol | - | - | -
2-acyl-glycerophospho-glycerol acyltransferase (n-C12:0) | 2-Acyl-sn-glycero-3-phosphoglycerol (n-C12:0) + ATP + Dodecanoate (n-C12:0) -> AMP + Phosphatidylglycerol (didodecanoyl, n-C12:0) + Diphosphate | cytosol | - | - | -
Acyl-(acyl carrier protein):phosphate acyltransferase (C14:0) | H+ + Myristoyl-ACP (n-C14:0ACP) + Phosphate -> Acyl carrier protein + Tetradecanoyl-phosphate (n-C14:0) | cytosol | - | - | -
Acyl-phosphate:glycerol-3-phosphate acyltransferase (C14:0) | Glycerol 3-phosphate + Tetradecanoyl-phosphate (n-C14:0) -> 1-tetradecanoyl-sn-glycerol 3-phosphate + H+ + Phosphate | cytosol | - | WP_052078635.1 | -
1-tetradecanoyl-sn-glycerol 3-phosphate O-acyltransferase (n-C14:0) | 1-tetradecanoyl-sn-glycerol 3-phosphate + Myristoyl-ACP (n-C14:0ACP) -> Acyl carrier protein + 1,2-ditetradecanoyl-sn-glycerol 3-phosphate | cytosol | 2.3.1.51 | WP_052078374.1 | -
CDP-diacylglycerol synthetase (n-C14:0) | CTP + H+ + 1,2-ditetradecanoyl-sn-glycerol 3-phosphate -> CDP-1,2-ditetradecanoylglycerol + Diphosphate | cytosol | 2.7.7.41 | WP_037547164.1 or WP_081941766.1 | -
Phosphatidylglycerol synthase (n-C14:0) | CDP-1,2-ditetradecanoylglycerol + Glycerol 3-phosphate -> CMP + H+ + Phosphatidylglycerophosphate (ditetradecanoyl, n-C14:0) | cytosol | - | WP_052078407.1 | -
Phosphatidylglycerol phosphate phosphatase (n-C14:0) | H2O + Phosphatidylglycerophosphate (ditetradecanoyl, n-C14:0) -> Phosphatidylglycerol (ditetradecanoyl, n-C14:0) + Phosphate | cytosol | - | - | -
Acylphosphatase (C14:0) | H2O + Tetradecanoyl-phosphate (n-C14:0) -> 2 H+ + Phosphate + Tetradecanoate (n-C14:0) | cytosol | - | WP_052078502.1 | -
2-acyl-glycerophospho-ethanolamine acyltransferase (n-C14:0) | 2-Acyl-sn-glycero-3-phosphoethanolamine (n-C14:0) + ATP + Tetradecanoate (n-C14:0) -> AMP + Phosphatidylethanolamine (ditetradecanoyl, n-C14:0) + Diphosphate | cytosol | - | - | -
Acyl-(acyl carrier protein):phosphate acyltransferase (C14:1) | H+ + Phosphate + Cis-tetradec-7-enoyl-[acyl-carrier protein] (n-C14:1) -> Acyl carrier protein + Tetradecanoyl-phosphate (n-C14:1) | cytosol | - | - | -
Acylphosphatase (C14:1) | H2O + Tetradecanoyl-phosphate (n-C14:1) -> 2 H+ + Phosphate + Tetradecenoate (n-C14:1) | cytosol | - | WP_052078502.1 | -
2-acyl-glycerophospho-ethanolamine acyltransferase (n-C14:1) | 2-Acyl-sn-glycero-3-phosphoethanolamine (n-C14:1) + ATP + Tetradecenoate (n-C14:1) -> AMP + Phosphatidylethanolamine (ditetradec-7-enoyl, n-C14:1) + Diphosphate | cytosol | - | - | -
Acyl-(acyl carrier protein):phosphate acyltransferase (C16:0) | H+ + Palmitoyl-ACP (n-C16:0ACP) + Phosphate -> Acyl carrier protein + Hexadecanoyl-phosphate (n-C16:0) | cytosol | - | - | -
Acyl-phosphate:glycerol-3-phosphate acyltransferase (C16:0) | Glycerol 3-phosphate + Hexadecanoyl-phosphate (n-C16:0) -> 1-hexadecanoyl-sn-glycerol 3-phosphate + H+ + Phosphate | cytosol | - | WP_052078635.1 | -
1-hexadecanoyl-sn-glycerol 3-phosphate O-acyltransferase (n-C16:0) | 1-hexadecanoyl-sn-glycerol 3-phosphate + Palmitoyl-ACP (n-C16:0ACP) -> Acyl carrier protein + 1,2-dihexadecanoyl-sn-glycerol 3-phosphate | cytosol | 2.3.1.51 | WP_037546802.1 or WP_052078374.1 | -
CDP-diacylglycerol synthetase (n-C16:0) | CTP + H+ + 1,2-dihexadecanoyl-sn-glycerol 3-phosphate -> CDP-1,2-dihexadecanoylglycerol + Diphosphate | cytosol | 2.7.7.41 | WP_037547164.1 or WP_081941766.1 | -
CDPPT160 | CDP-1,2-dihexadecanoylglycerol + Myo-Inositol -> CMP + H+ + Phosphatidyl 1D myo inositol | cytosol | - | - | -
Phosphatidylglycerol synthase (n-C16:0) | CDP-1,2-dihexadecanoylglycerol + Glycerol 3-phosphate -> CMP + H+ + Phosphatidylglycerophosphate (dihexadecanoyl, n-C16:0) | cytosol | 2.7.8.5 | WP_052078407.1 | -
Phosphatidylserine syntase (n-C16:0) | CDP-1,2-dihexadecanoylglycerol + L-Serine -> CMP + H+ + Phosphatidylserine (dihexadecanoyl, n-C16:0) | cytosol | 2.7.8.8 | - | -
Phosphatidylserine decarboxylase (n-C16:0) | H+ + Phosphatidylserine (dihexadecanoyl, n-C16:0) -> CO2 + Phosphatidylethanolamine (dihexadecanoyl, n-C16:0) | cytosol | 4.1.1.65 | - | -
Acylphosphatase (C16:0) | H2O + Hexadecanoyl-phosphate (n-C16:0) -> 2 H+ + Hexadecanoate (n-C16:0) + Phosphate | cytosol | - | WP_052078502.1 | -
2-acyl-glycerophospho-glycerol acyltransferase (n-C16:0) | 2-Acyl-sn-glycero-3-phosphoglycerol (n-C16:0) + ATP + Hexadecanoate (n-C16:0) -> AMP + Phosphatidylglycerol (dihexadecanoyl, n-C16:0) + Diphosphate | cytosol | - | - | -
Acyl-(acyl carrier protein):phosphate acyltransferase (C16:1) | H+ + Cis-hexadec-9-enoyl-[acyl-carrier protein] (n-C16:1) + Phosphate -> Acyl carrier protein + Hexadecanoyl-phosphate (n-C16:1) | cytosol | - | - | -
Acyl-phosphate:glycerol-3-phosphate acyltransferase (C16:1) | Glycerol 3-phosphate + Hexadecanoyl-phosphate (n-C16:1) -> 1-hexadec-9-enoyl-sn-glycerol 3-phosphate + H+ + Phosphate | cytosol | - | WP_052078635.1 | -
1-hexadec-7-enoyl-sn-glycerol 3-phosphate O-acyltransferase (n-C16:1) | 1-hexadec-9-enoyl-sn-glycerol 3-phosphate + Cis-hexadec-9-enoyl-[acyl-carrier protein] (n-C16:1) -> Acyl carrier protein + 1,2-dihexadec-9-enoyl-sn-glycerol 3-phosphate | cytosol | 2.3.1.51 | WP_037546802.1 or WP_052078374.1 | -
CDP-diacylglycerol synthetase (n-C16:1) | CTP + H+ + 1,2-dihexadec-9-enoyl-sn-glycerol 3-phosphate -> CDP-1,2-dihexadec-9-enoylglycerol + Diphosphate | cytosol | 2.7.7.41 | WP_037547164.1 or WP_081941766.1 | -
Phosphatidylglycerol synthase (n-C16:1) | CDP-1,2-dihexadec-9-enoylglycerol + Glycerol 3-phosphate -> CMP + H+ + Phosphatidylglycerophosphate (dihexadec-9-enoyl, n-C16:1) | cytosol | 2.7.8.5 | WP_052078407.1 | -
Acylphosphatase (C16:1) | H2O + Hexadecanoyl-phosphate (n-C16:1) -> 2 H+ + Hexadecenoate (n-C16:1) + Phosphate | cytosol | - | WP_052078502.1 | -
2-acyl-glycerophospho-glycerol acyltransferase (n-C16:1) | 2-Acyl-sn-glycero-3-phosphoglycerol (n-C16:1) + ATP + Hexadecenoate (n-C16:1) -> AMP + Phosphatidylglycerol (dihexadec-9-enoyl, n-C16:1) + Diphosphate | cytosol | - | - | -
Acyl-(acyl carrier protein):phosphate acyltransferase (C18:0) | H+ + Octadecanoyl-ACP (n-C18:0ACP) + Phosphate -> Acyl carrier protein + Octadecanoyl-phosphate (n-C18:0) | cytosol | - | - | -
Acyl-phosphate:glycerol-3-phosphate acyltransferase (C18:0) | Glycerol 3-phosphate + Octadecanoyl-phosphate (n-C18:0) -> 1-octadecanoyl-sn-glycerol 3-phosphate + H+ + Phosphate | cytosol | - | WP_052078635.1 | -
1-octadecanoyl-sn-glycerol 3-phosphate O-acyltransferase (n-C18:0) | 1-octadecanoyl-sn-glycerol 3-phosphate + Octadecanoyl-ACP (n-C18:0ACP) -> Acyl carrier protein + 1,2-dioctadecanoyl-sn-glycerol 3-phosphate | cytosol | 2.3.1.51 | WP_037546802.1 or WP_052078374.1 | -
CDP-diacylglycerol synthetase (n-C18:0) | CTP + H+ + 1,2-dioctadecanoyl-sn-glycerol 3-phosphate -> CDP-1,2-dioctadecanoylglycerol + Diphosphate | cytosol | 2.7.7.41 | WP_037547164.1 or WP_081941766.1 | -
Phosphatidylglycerol synthase (n-C18:0) | CDP-1,2-dioctadecanoylglycerol + Glycerol 3-phosphate -> CMP + H+ + Phosphatidylglycerophosphate (dioctadecanoyl, n-C18:0) | cytosol | 2.7.8.5 | WP_052078407.1 | -
Phosphatidylglycerol phosphate phosphatase (n-C18:0) | H2O + Phosphatidylglycerophosphate (dioctadecanoyl, n-C18:0) -> Phosphatidylglycerol (dioctadecanoyl, n-C18:0) + Phosphate | cytosol | 3.1.3.27 | - | -
Phosphatidylserine syntase (n-C18:0) | CDP-1,2-dioctadecanoylglycerol + L-Serine -> CMP + H+ + Phosphatidylserine (dioctadecanoyl, n-C18:0) | cytosol | 2.7.8.8 | - | -
Phosphatidylserine decarboxylase (n-C18:0) | H+ + Phosphatidylserine (dioctadecanoyl, n-C18:0) -> CO2 + Phosphatidylethanolamine (dioctadecanoyl, n-C18:0) | cytosol | 4.1.1.65 | - | -
Acylphosphatase (C18:0) | H2O + Octadecanoyl-phosphate (n-C18:0) -> 2 H+ + Octadecanoate (n-C18:0) + Phosphate | cytosol | - | WP_052078502.1 | -
Acyl-(acyl carrier protein):phosphate acyltransferase (C18:1) | H+ + Cis-octadec-11-enoyl-[acyl-carrier protein] (n-C18:1) + Phosphate -> Acyl carrier protein + Octadecanoyl-phosphate (n-C18:1) | cytosol | - | - | -
Acyl-phosphate:glycerol-3-phosphate acyltransferase (C18:1) | Glycerol 3-phosphate + Octadecanoyl-phosphate (n-C18:1) -> 1-octadec-11-enoyl-sn-glycerol 3-phosphate + H+ + Phosphate | cytosol | - | WP_052078635.1 | -
1-octadec-7-enoyl-sn-glycerol 3-phosphate O-acyltransferase (n-C18:1) | 1-octadec-11-enoyl-sn-glycerol 3-phosphate + Cis-octadec-11-enoyl-[acyl-carrier protein] (n-C18:1) -> Acyl carrier protein + 1,2-dioctadec-11-enoyl-sn-glycerol 3-phosphate | cytosol | 2.3.1.51 | WP_037546802.1 or WP_052078374.1 | -
CDP-diacylglycerol synthetase (n-C18:1) | CTP + H+ + 1,2-dioctadec-11-enoyl-sn-glycerol 3-phosphate -> CDP-1,2-dioctadec-11-enoylglycerol + Diphosphate | cytosol | 2.7.7.41 | WP_037547164.1 or WP_081941766.1 | -
Phosphatidylglycerol synthase (n-C18:1) | CDP-1,2-dioctadec-11-enoylglycerol + Glycerol 3-phosphate -> CMP + H+ + Phosphatidylglycerophosphate (dioctadec-11-enoyl, n-C18:1) | cytosol | 2.7.8.5 | WP_052078407.1 | -
Acylphosphatase (C18:1) | H2O + Octadecanoyl-phosphate (n-C18:1) -> 2 H+ + Octadecenoate (n-C18:1) + Phosphate | cytosol | - | WP_052078502.1 | -
2-acyl-glycerophospho-ethanolamine acyltransferase (n-C18:1) | 2-Acyl-sn-glycero-3-phosphoethanolamine (n-C18:1) + ATP + Octadecenoate (n-C18:1) -> AMP + Phosphatidylethanolamine (dioctadec-11-enoyl, n-C18:1) + Diphosphate | cytosol | - | - | -
2-acyl-glycerophospho-glycerol acyltransferase (n-C18:1) | 2-Acyl-sn-glycero-3-phosphoglycerol (n-C18:1) + ATP + Octadecenoate (n-C18:1) -> AMP + Phosphatidylglycerol (dioctadec-11-enoyl, n-C18:1) + Diphosphate | cytosol | - | - | -
Diacylglycerol kinase (n-C14:0) | 1,2-Diacyl-sn-glycerol (ditetradecanoyl, n-C14:0) + ATP -> ADP + H+ + 1,2-ditetradecanoyl-sn-glycerol 3-phosphate | cytosol | - | WP_081941729.1 | -
Diacylglycerol kinase (n-C14:1) | 1,2-Diacyl-sn-glycerol (ditetradec-7-enoyl, n-C14:1) + ATP -> ADP + H+ + 1,2-ditetradec-7-enoyl-sn-glycerol 3-phosphate | cytosol | - | WP_081941729.1 | -
CDP-diacylglycerol synthetase (n-C14:1) | CTP + H+ + 1,2-ditetradec-7-enoyl-sn-glycerol 3-phosphate -> CDP-1,2-ditetradec-7-enoylglycerol + Diphosphate | cytosol | 2.7.7.41 | WP_081941766.1 | -
Phosphatidylglycerol synthase (n-C14:1) | CDP-1,2-ditetradec-7-enoylglycerol + Glycerol 3-phosphate -> CMP + H+ + Phosphatidylglycerophosphate (ditetradec-7-enoyl, n-C14:1) | cytosol | - | WP_052078407.1 | -
Phosphatidylglycerol phosphate phosphatase (n-C14:1) | H2O + Phosphatidylglycerophosphate (ditetradec-7-enoyl, n-C14:1) -> Phosphatidylglycerol (ditetradec-7-enoyl, n-C14:1) + Phosphate | cytosol | - | - | -
Diacylglycerol kinase (n-C16:0) | 1,2-Diacyl-sn-glycerol (dihexadecanoyl, n-C16:0) + ATP -> ADP + H+ + 1,2-dihexadecanoyl-sn-glycerol 3-phosphate | cytosol | 2.7.1.107 | WP_081941729.1 | -
Diacylglycerol kinase (n-C18:0) | 1,2-Diacyl-sn-glycerol (dioctadecanoyl, n-C18:0) + ATP -> ADP + H+ + 1,2-dioctadecanoyl-sn-glycerol 3-phosphate | cytosol | - | WP_081941729.1 | -
Lysophospholipase L2 (2-acylglycerophosphoethanolamine, n-C16:0) | 2-Acyl-sn-glycero-3-phosphoethanolamine (n-C16:0) + H2O -> Sn-Glycero-3-phosphoethanolamine + H+ + Hexadecanoate (n-C16:0) | cytosol | 3.1.1.5 | WP_037549040.1 | -
Glycerophosphodiester phosphodiesterase (Glycerophosphoethanolamine) | Sn-Glycero-3-phosphoethanolamine + H2O -> Ethanolamine + Glycerol 3-phosphate + H+ | cytosol | 3.1.4.46 | WP_037549378.1 or WP_081941917.1 | -
Glycerol-3-phosphate dehydrogenase (NAD) | Glycerol 3-phosphate + NAD+ <-> Dihydroxyacetone phosphate + H+ + NADH | cytosol | 1.1.1.94 | WP_037546184.1 or WP_037548999.1 | -
Lysophospholipase L2 (2-acylglycerophosphoethanolamine, n-C18:0) | 2-Acyl-sn-glycero-3-phosphoethanolamine (n-C18:0) + H2O -> Sn-Glycero-3-phosphoethanolamine + H+ + Octadecanoate (n-C18:0) | cytosol | 3.1.1.5 | WP_037549040.1 | -
Lysophospholipase L2 (2-acylglycerophosphoglycerol, n-C12:0) | 2-Acyl-sn-glycero-3-phosphoglycerol (n-C12:0) + H2O -> Dodecanoate (n-C12:0) + Glycerophosphoglycerol + H+ | cytosol | - | - | -
Glycerophosphodiester phosphodiesterase (Glycerophosphoglycerol) | Glycerophosphoglycerol + H2O -> Glycerol + Glycerol 3-phosphate + H+ | cytosol | 3.1.4.46 | WP_037549378.1 or WP_081941917.1 | -
Phosphatidylglycerol phosphate phosphatase (periplasm, n-C14:0) | H2O + Phosphatidylglycerophosphate (didodecanoyl, n-C12:0) -> Phosphatidylglycerol (didodecanoyl, n-C12:0) + Phosphate | periplasm | 3.1.3.27 | - | -
Phospholipase A1 (phosphatidylglycerol, n-C12:0) (periplasm) | H2O + Phosphatidylglycerol (didodecanoyl, n-C12:0) -> 2-Acyl-sn-glycero-3-phosphoglycerol (n-C12:0) + Dodecanoate (n-C12:0) + H+ | periplasm | - | - | -
Phosphatidylglycerol phosphate phosphatase (periplasm, n-C14:0) | H2O + Phosphatidylglycerophosphate (ditetradecanoyl, n-C14:0) -> Phosphatidylglycerol (ditetradecanoyl, n-C14:0) + Phosphate | periplasm | - | - | -
Cardiolipin synthase (periplasmic, n-C14:0) | 2 Phosphatidylglycerol (ditetradecanoyl, n-C14:0) <-> Cardiolipin (tetratetradecanoyl, n-C14:0) + Glycerol | periplasm | - | - | -
Cardiolipin hydrolase (periplasm, n-C14:0) | Cardiolipin (tetratetradecanoyl, n-C14:0) + H2O -> H+ + 1,2-ditetradecanoyl-sn-glycerol 3-phosphate + Phosphatidylglycerol (ditetradecanoyl, n-C14:0) | periplasm | - | - | -
Phosphatidate phosphatase (periplasmic, n-C14:0) | H2O + 1,2-ditetradecanoyl-sn-glycerol 3-phosphate -> 1,2-Diacyl-sn-glycerol (ditetradecanoyl, n-C14:0) + Phosphate | periplasm | - | - | -
Phospholipase A2 (phosphatidylglycerol, n-C14:0) (periplasm) | H2O + Phosphatidylglycerol (ditetradecanoyl, n-C14:0) -> 1-Acyl-sn-glycero-3-phosphoglycerol (n-C14:0) + H+ + Tetradecanoate (n-C14:0) | periplasm | - | - | -
Lysophospholipase L1 (2-acylglycerophosphoglycerol, n-C14:0) (periplasm) | 1-Acyl-sn-glycero-3-phosphoglycerol (n-C14:0) + H2O -> Glycerophosphoglycerol + H+ + Tetradecanoate (n-C14:0) | periplasm | - | - | -
Cardiolipin synthase (periplasmic, n-C14:1) | 2 Phosphatidylglycerol (ditetradec-7-enoyl, n-C14:1) <-> Cardiolipin (tetratetradec-7-enoyl, n-C14:1) + Glycerol | periplasm | - | - | -
Cardiolipin hydrolase (periplasm, n-C14:1) | Cardiolipin (tetratetradec-7-enoyl, n-C14:1) + H2O -> H+ + 1,2-ditetradec-7-enoyl-sn-glycerol 3-phosphate + Phosphatidylglycerol (ditetradec-7-enoyl, n-C14:1) | periplasm | - | - | -
Phosphatidate phosphatase (periplasmic, n-C14:1) | H2O + 1,2-ditetradec-7-enoyl-sn-glycerol 3-phosphate -> 1,2-Diacyl-sn-glycerol (ditetradec-7-enoyl, n-C14:1) + Phosphate | periplasm | - | - | -
Cardiolipin synthase (periplasmic, n-C18:0) | 2 Phosphatidylglycerol (dioctadecanoyl, n-C18:0) <-> Cardiolipin (tetraoctadecanoyl, n-C18:0) + Glycerol | periplasm | - | - | -
Cardiolipin hydrolase (periplasm, n-C18:0) | Cardiolipin (tetraoctadecanoyl, n-C18:0) + H2O -> H+ + 1,2-dioctadecanoyl-sn-glycerol 3-phosphate + Phosphatidylglycerol (dioctadecanoyl, n-C18:0) | periplasm | - | - | -
Phosphatidate phosphatase (periplasmic, n-C18:0) | H2O + 1,2-dioctadecanoyl-sn-glycerol 3-phosphate -> 1,2-Diacyl-sn-glycerol (dioctadecanoyl, n-C18:0) + Phosphate | periplasm | - | - | -
Phosphatidylglycerol phosphate phosphatase (periplasm, n-C14:1) | H2O + Phosphatidylglycerophosphate (ditetradec-7-enoyl, n-C14:1) -> Phosphatidylglycerol (ditetradec-7-enoyl, n-C14:1) + Phosphate | periplasm | - | - | -
Phosphatidylglycerol phosphate phosphatase (periplasm, n-C16:0) | H2O + Phosphatidylglycerophosphate (dihexadecanoyl, n-C16:0) -> Phosphatidylglycerol (dihexadecanoyl, n-C16:0) + Phosphate | periplasm | 3.1.3.27 | - | -
Phospholipase A1 (phosphatidylglycerol, n-C16:0) (periplasm) | H2O + Phosphatidylglycerol (dihexadecanoyl, n-C16:0) -> 2-Acyl-sn-glycero-3-phosphoglycerol (n-C16:0) + H+ + Hexadecanoate (n-C16:0) | periplasm | - | - | -
Phospholipase A2 (phosphatidylglycerol, n-C16:0) (periplasm) | H2O + Phosphatidylglycerol (dihexadecanoyl, n-C16:0) -> 1-Acyl-sn-glycero-3-phosphoglycerol (n-C16:0) + H+ + Hexadecanoate (n-C16:0) | periplasm | - | - | -
Lysophospholipase L1 (2-acylglycerophosphoglycerol, n-C16:0) (periplasm) | 1-Acyl-sn-glycero-3-phosphoglycerol (n-C16:0) + H2O -> Glycerophosphoglycerol + H+ + Hexadecanoate (n-C16:0) | periplasm | - | - | -
Phosphatidylglycerol phosphate phosphatase (periplasm, n-C16:1) | H2O + Phosphatidylglycerophosphate (dihexadec-9-enoyl, n-C16:1) -> Phosphatidylglycerol (dihexadec-9-enoyl, n-C16:1) + Phosphate | periplasm | 3.1.3.27 | - | -
Phospholipase A1 (phosphatidylglycerol, n-C16:1) (periplasm) | H2O + Phosphatidylglycerol (dihexadec-9-enoyl, n-C16:1) -> 2-Acyl-sn-glycero-3-phosphoglycerol (n-C16:1) + H+ + Hexadecenoate (n-C16:1) | periplasm | - | - | -
Phospholipase A2 (phosphatidylglycerol, n-C16:1) (periplasm) | H2O + Phosphatidylglycerol (dihexadec-9-enoyl, n-C16:1) -> 1-Acyl-sn-glycero-3-phosphoglycerol (n-C16:1) + H+ + Hexadecenoate (n-C16:1) | periplasm | - | - | -
Lysophospholipase L1 (2-acylglycerophosphoglycerol, n-C16:1) (periplasm) | 1-Acyl-sn-glycero-3-phosphoglycerol (n-C16:1) + H2O -> Glycerophosphoglycerol + H+ + Hexadecenoate (n-C16:1) | periplasm | - | - | -
Phosphatidylglycerol phosphate phosphatase (periplasm, n-C18:0) | H2O + Phosphatidylglycerophosphate (dioctadecanoyl, n-C18:0) -> Phosphatidylglycerol (dioctadecanoyl, n-C18:0) + Phosphate | periplasm | 3.1.3.27 | - | -
Phosphatidylglycerol phosphate phosphatase (periplasm, n-C18:1) | H2O + Phosphatidylglycerophosphate (dioctadec-11-enoyl, n-C18:1) -> Phosphatidylglycerol (dioctadec-11-enoyl, n-C18:1) + Phosphate | periplasm | 3.1.3.27 | - | -
Phospholipase A1 (phosphatidylglycerol, n-C18:1) (periplasm) | H2O + Phosphatidylglycerol (dioctadec-11-enoyl, n-C18:1) -> 2-Acyl-sn-glycero-3-phosphoglycerol (n-C18:1) + H+ + Octadecenoate (n-C18:1) | periplasm | - | - | -
Phospholipase A2 (phosphatidylglycerol, n-C18:1) (periplasm) | H2O + Phosphatidylglycerol (dioctadec-11-enoyl, n-C18:1) -> 1-Acyl-sn-glycero-3-phosphoglycerol (n-C18:1) + H+ + Octadecenoate (n-C18:1) | periplasm | - | - | -
Lysophospholipase L1 (2-acylglycerophosphoglycerol, n-C18:1) (periplasm) | 1-Acyl-sn-glycero-3-phosphoglycerol (n-C18:1) + H2O -> Glycerophosphoglycerol + H+ + Octadecenoate (n-C18:1) | periplasm | - | - | -
Phospholipase A1 (phosphatidylethanolamine, n-C12:0) (periplasm) | H2O + Phosphatidylethanolamine (didodecanoyl, n-C12:0) -> 2-Acyl-sn-glycero-3-phosphoethanolamine (n-C12:0) + Dodecanoate (n-C12:0) + H+ | periplasm | - | - | -
Phospholipase A1 (phosphatidylethanolamine, n-C14:0) (periplasm) | H2O + Phosphatidylethanolamine (ditetradecanoyl, n-C14:0) -> 2-Acyl-sn-glycero-3-phosphoethanolamine (n-C14:0) + H+ + Tetradecanoate (n-C14:0) | periplasm | - | - | -
Phospholipase A1 (phosphatidylethanolamine, n-C14:1) (periplasm) | H2O + Phosphatidylethanolamine (ditetradec-7-enoyl, n-C14:1) -> 2-Acyl-sn-glycero-3-phosphoethanolamine (n-C14:1) + H+ + Tetradecenoate (n-C14:1) | periplasm | - | - | -
Phospholipase A1 (phosphatidylethanolamine, n-C16:0) (periplasm) | H2O + Phosphatidylethanolamine (dihexadecanoyl, n-C16:0) -> 2-Acyl-sn-glycero-3-phosphoethanolamine (n-C16:0) + H+ + Hexadecanoate (n-C16:0) | periplasm | 3.1.1.32 | - | -
Phospholipase A1 (phosphatidylethanolamine, n-C18:0) (periplasm) | H2O + Phosphatidylethanolamine (dioctadecanoyl, n-C18:0) -> 2-Acyl-sn-glycero-3-phosphoethanolamine (n-C18:0) + H+ + Octadecanoate (n-C18:0) | periplasm | 3.1.1.32 | - | -
Phospholipase A1 (phosphatidylethanolamine, n-C18:1) (periplasm) | H2O + Phosphatidylethanolamine (dioctadec-11-enoyl, n-C18:1) -> 2-Acyl-sn-glycero-3-phosphoethanolamine (n-C18:1) + H+ + Octadecenoate (n-C18:1) | periplasm | - | - | -